Fatty acid biosynthesis - Campylobacter rectus
KEGG pathway crx00061
Organism: Campylobacter rectus (Prokaryotes > Bacteria > Campylobacterota > Campylobacter)
Projected from a reference pathway through KEGG orthologs, so not all of it need apply to this organism.
Class: Metabolism > Lipid metabolism

[Fatty acid biosynthesis, elongation (module M00083, complete in this genome)]
Step 1: Acetyl-[acyl-carrier protein] + Malonyl-[acyl-carrier protein] => Acetoacetyl-[acp]. Acetyl-[acyl-carrier protein] + Malonyl-[acyl-carrier protein] <=> Acetoacetyl-[acp] + CO2 + Acyl-carrier protein (R04355, EC 2.3.1.179, 2.3.1.41). Catalysed by 3-oxoacyl-[acyl-carrier-protein] synthase I: CRECT_1027; 3-oxoacyl-[acyl-carrier-protein] synthase II: CRECT_1030, fabF (CRECT_1795).
Step 2: Acetoacetyl-[acp] <=> (3R)-3-Hydroxybutanoyl-[acyl-carrier protein]. (3R)-3-Hydroxybutanoyl-[acyl-carrier protein] + NADP+ <=> Acetoacetyl-[acp] + NADPH + H+ (R04533, EC 1.1.1.100). Catalysed by 3-oxoacyl-[acyl-carrier protein] reductase: CRECT_1029, fabG (CRECT_1797).
Step 3: (3R)-3-Hydroxybutanoyl-[acyl-carrier protein] <=> But-2-enoyl-[acyl-carrier protein]. (3R)-3-Hydroxybutanoyl-[acyl-carrier protein] <=> But-2-enoyl-[acyl-carrier protein] + H2O (R04428, EC 4.2.1.59). Catalysed by 3-hydroxyacyl-[acyl-carrier-protein] dehydratase: fabZ (CRECT_2116).
Step 4: But-2-enoyl-[acyl-carrier protein] <=> Butyryl-[acp]. Butyryl-[acp] + NAD+ <=> But-2-enoyl-[acyl-carrier protein] + NADH + H+ (R04429, EC 1.3.1.9). Catalysed by enoyl-[acyl-carrier protein] reductase I: fabI (CRECT_1755). Alternatively: Butyryl-[acp] + NADP+ <=> But-2-enoyl-[acyl-carrier protein] + NADPH + H+ (R04430, EC 1.3.1.10). Catalysed by enoyl-[acyl-carrier protein] reductase I: fabI.
Step 5: Butyryl-[acp] + Malonyl-[acyl-carrier protein] => 3-Oxohexanoyl-[acp]. Butyryl-[acp] + Malonyl-[acyl-carrier protein] <=> 3-Oxohexanoyl-[acp] + CO2 + Acyl-carrier protein (R04952, EC 2.3.1.179, 2.3.1.41). Catalysed by 3-oxoacyl-[acyl-carrier-protein] synthase I: CRECT_1027; 3-oxoacyl-[acyl-carrier-protein] synthase II: CRECT_1030, fabF.
Step 6: 3-Oxohexanoyl-[acp] <=> (3R)-3-Hydroxyhexanoyl-[acyl-carrier protein]. (3R)-3-Hydroxyhexanoyl-[acyl-carrier protein] + NADP+ <=> 3-Oxohexanoyl-[acp] + NADPH + H+ (R04953, EC 1.1.1.100). Catalysed by 3-oxoacyl-[acyl-carrier protein] reductase: CRECT_1029, fabG.
Step 7: (3R)-3-Hydroxyhexanoyl-[acyl-carrier protein] <=> trans-Hex-2-enoyl-[acp]. (3R)-3-Hydroxyhexanoyl-[acyl-carrier protein] <=> trans-Hex-2-enoyl-[acp] + H2O (R04954, EC 4.2.1.59). Catalysed by 3-hydroxyacyl-[acyl-carrier-protein] dehydratase: fabZ.
Step 8: trans-Hex-2-enoyl-[acp] <=> Hexanoyl-[acp]. Hexanoyl-[acp] + NAD+ <=> trans-Hex-2-enoyl-[acp] + NADH + H+ (R04955, EC 1.3.1.9). Catalysed by enoyl-[acyl-carrier protein] reductase I: fabI. Alternatively: Hexanoyl-[acp] + NADP+ <=> trans-Hex-2-enoyl-[acp] + NADPH + H+ (R04956, EC 1.3.1.10). Catalysed by enoyl-[acyl-carrier protein] reductase I: fabI.
Step 9: Hexanoyl-[acp] + Malonyl-[acyl-carrier protein] => 3-Oxooctanoyl-[acp]. Hexanoyl-[acp] + Malonyl-[acyl-carrier protein] <=> 3-Oxooctanoyl-[acp] + CO2 + Acyl-carrier protein (R04957, EC 2.3.1.179, 2.3.1.41). Catalysed by 3-oxoacyl-[acyl-carrier-protein] synthase I: CRECT_1027; 3-oxoacyl-[acyl-carrier-protein] synthase II: CRECT_1030, fabF.
Step 10: 3-Oxooctanoyl-[acp] <=> (3R)-3-Hydroxyoctanoyl-[acyl-carrier protein]. (3R)-3-Hydroxyoctanoyl-[acyl-carrier protein] + NADP+ <=> 3-Oxooctanoyl-[acp] + NADPH + H+ (R04536, EC 1.1.1.100). Catalysed by 3-oxoacyl-[acyl-carrier protein] reductase: CRECT_1029, fabG.
Step 11: (3R)-3-Hydroxyoctanoyl-[acyl-carrier protein] <=> trans-Oct-2-enoyl-[acp]. (3R)-3-Hydroxyoctanoyl-[acyl-carrier protein] <=> trans-Oct-2-enoyl-[acp] + H2O (R04537, EC 4.2.1.59). Catalysed by 3-hydroxyacyl-[acyl-carrier-protein] dehydratase: fabZ.
Step 12: trans-Oct-2-enoyl-[acp] <=> Octanoyl-[acp]. Octanoyl-[acp] + NAD+ <=> trans-Oct-2-enoyl-[acp] + NADH + H+ (R04958, EC 1.3.1.9). Catalysed by enoyl-[acyl-carrier protein] reductase I: fabI. Alternatively: Octanoyl-[acp] + NADP+ <=> trans-Oct-2-enoyl-[acp] + NADPH + H+ (R04959, EC 1.3.1.10). Catalysed by enoyl-[acyl-carrier protein] reductase I: fabI.
Step 13: Octanoyl-[acp] + Malonyl-[acyl-carrier protein] => 3-Oxodecanoyl-[acp]. Octanoyl-[acp] + Malonyl-[acyl-carrier protein] <=> 3-Oxodecanoyl-[acp] + CO2 + Acyl-carrier protein (R04960, EC 2.3.1.179, 2.3.1.41). Catalysed by 3-oxoacyl-[acyl-carrier-protein] synthase I: CRECT_1027; 3-oxoacyl-[acyl-carrier-protein] synthase II: CRECT_1030, fabF.
Step 14: 3-Oxodecanoyl-[acp] <=> (3R)-3-Hydroxydecanoyl-[acyl-carrier protein]. (3R)-3-Hydroxydecanoyl-[acyl-carrier protein] + NADP+ <=> 3-Oxodecanoyl-[acp] + NADPH (R04534, EC 1.1.1.100). Catalysed by 3-oxoacyl-[acyl-carrier protein] reductase: CRECT_1029, fabG.
Step 15: (3R)-3-Hydroxydecanoyl-[acyl-carrier protein] <=> trans-Dec-2-enoyl-[acp]. (3R)-3-Hydroxydecanoyl-[acyl-carrier protein] <=> trans-Dec-2-enoyl-[acp] + H2O (R04535, EC 4.2.1.59). Catalysed by 3-hydroxyacyl-[acyl-carrier-protein] dehydratase: fabZ.
Step 16: trans-Dec-2-enoyl-[acp] <=> Decanoyl-[acp]. Decanoyl-[acp] + NAD+ <=> trans-Dec-2-enoyl-[acp] + NADH + H+ (R04961, EC 1.3.1.9). Catalysed by enoyl-[acyl-carrier protein] reductase I: fabI. Alternatively: Decanoyl-[acp] + NADP+ <=> trans-Dec-2-enoyl-[acp] + NADPH + H+ (R04962, EC 1.3.1.10). Catalysed by enoyl-[acyl-carrier protein] reductase I: fabI.
Step 17: Decanoyl-[acp] + Malonyl-[acyl-carrier protein] => 3-Oxododecanoyl-[acp]. Decanoyl-[acp] + Malonyl-[acyl-carrier protein] <=> 3-Oxododecanoyl-[acp] + CO2 + Acyl-carrier protein (R04963, EC 2.3.1.179, 2.3.1.41). Catalysed by 3-oxoacyl-[acyl-carrier-protein] synthase I: CRECT_1027; 3-oxoacyl-[acyl-carrier-protein] synthase II: CRECT_1030, fabF.
Step 18: 3-Oxododecanoyl-[acp] <=> (3R)-3-Hydroxydodecanoyl-[acyl-carrier protein]. (3R)-3-Hydroxydodecanoyl-[acyl-carrier protein] + NADP+ <=> 3-Oxododecanoyl-[acp] + NADPH + H+ (R04964, EC 1.1.1.100). Catalysed by 3-oxoacyl-[acyl-carrier protein] reductase: CRECT_1029, fabG.
Step 19: (3R)-3-Hydroxydodecanoyl-[acyl-carrier protein] <=> trans-Dodec-2-enoyl-[acp]. (3R)-3-Hydroxydodecanoyl-[acyl-carrier protein] <=> trans-Dodec-2-enoyl-[acp] + H2O (R04965, EC 4.2.1.59). Catalysed by 3-hydroxyacyl-[acyl-carrier-protein] dehydratase: fabZ.
Step 20: trans-Dodec-2-enoyl-[acp] <=> Dodecanoyl-[acyl-carrier protein]. Dodecanoyl-[acyl-carrier protein] + NAD+ <=> trans-Dodec-2-enoyl-[acp] + NADH + H+ (R04724, EC 1.3.1.9). Catalysed by enoyl-[acyl-carrier protein] reductase I: fabI. Alternatively: Dodecanoyl-[acyl-carrier protein] + NADP+ <=> trans-Dodec-2-enoyl-[acp] + NADPH + H+ (R04725, EC 1.3.1.10). Catalysed by enoyl-[acyl-carrier protein] reductase I: fabI.
Step 21: Dodecanoyl-[acyl-carrier protein] + Malonyl-[acyl-carrier protein] => 3-Oxotetradecanoyl-[acp]. Dodecanoyl-[acyl-carrier protein] + Malonyl-[acyl-carrier protein] <=> 3-Oxotetradecanoyl-[acp] + CO2 + Acyl-carrier protein (R04726, EC 2.3.1.179, 2.3.1.41). Catalysed by 3-oxoacyl-[acyl-carrier-protein] synthase I: CRECT_1027; 3-oxoacyl-[acyl-carrier-protein] synthase II: CRECT_1030, fabF.
Step 22: 3-Oxotetradecanoyl-[acp] <=> (3R)-3-Hydroxytetradecanoyl-[acyl-carrier protein]. (3R)-3-Hydroxytetradecanoyl-[acyl-carrier protein] + NADP+ <=> 3-Oxotetradecanoyl-[acp] + NADPH + H+ (R04566, EC 1.1.1.100). Catalysed by 3-oxoacyl-[acyl-carrier protein] reductase: CRECT_1029, fabG.
Step 23: (3R)-3-Hydroxytetradecanoyl-[acyl-carrier protein] <=> trans-Tetradec-2-enoyl-[acp]. (3R)-3-Hydroxytetradecanoyl-[acyl-carrier protein] <=> trans-Tetradec-2-enoyl-[acp] + H2O (R04568, EC 4.2.1.59). Catalysed by 3-hydroxyacyl-[acyl-carrier-protein] dehydratase: fabZ.
Step 24: trans-Tetradec-2-enoyl-[acp] <=> Tetradecanoyl-[acp]. Tetradecanoyl-[acp] + NAD+ <=> trans-Tetradec-2-enoyl-[acp] + NADH + H+ (R04966, EC 1.3.1.9). Catalysed by enoyl-[acyl-carrier protein] reductase I: fabI. Alternatively: Tetradecanoyl-[acp] + NADP+ <=> trans-Tetradec-2-enoyl-[acp] + NADPH + H+ (R04967, EC 1.3.1.10). Catalysed by enoyl-[acyl-carrier protein] reductase I: fabI.
Step 25: Tetradecanoyl-[acp] + Malonyl-[acyl-carrier protein] => 3-Oxohexadecanoyl-[acp]. Tetradecanoyl-[acp] + Malonyl-[acyl-carrier protein] <=> 3-Oxohexadecanoyl-[acp] + CO2 + Acyl-carrier protein (R04968, EC 2.3.1.179, 2.3.1.41). Catalysed by 3-oxoacyl-[acyl-carrier-protein] synthase I: CRECT_1027; 3-oxoacyl-[acyl-carrier-protein] synthase II: CRECT_1030, fabF.
Step 26: 3-Oxohexadecanoyl-[acp] <=> (3R)-3-Hydroxypalmitoyl-[acyl-carrier protein]. (3R)-3-Hydroxypalmitoyl-[acyl-carrier protein] + NADP+ <=> 3-Oxohexadecanoyl-[acp] + NADPH + H+ (R04543, EC 1.1.1.100). Catalysed by 3-oxoacyl-[acyl-carrier protein] reductase: CRECT_1029, fabG.
Step 27: (3R)-3-Hydroxypalmitoyl-[acyl-carrier protein] <=> trans-Hexadec-2-enoyl-[acp]. (3R)-3-Hydroxypalmitoyl-[acyl-carrier protein] <=> trans-Hexadec-2-enoyl-[acp] + H2O (R04544, EC 4.2.1.59). Catalysed by 3-hydroxyacyl-[acyl-carrier-protein] dehydratase: fabZ.
Step 28: trans-Hexadec-2-enoyl-[acp] <=> Hexadecanoyl-[acp]. Hexadecanoyl-[acp] + NAD+ <=> trans-Hexadec-2-enoyl-[acp] + NADH + H+ (R04969, EC 1.3.1.9). Catalysed by enoyl-[acyl-carrier protein] reductase I: fabI. Alternatively: Hexadecanoyl-[acp] + NADP+ <=> trans-Hexadec-2-enoyl-[acp] + NADPH + H+ (R04970, EC 1.3.1.10). Catalysed by enoyl-[acyl-carrier protein] reductase I: fabI.

[Fatty acid biosynthesis, initiation (module M00082, complete in this genome)]
Step 1: Acetyl-CoA <=> Malonyl-CoA. ATP + Acetyl-CoA + HCO3- <=> ADP + Orthophosphate + Malonyl-CoA (R00742, EC 6.4.1.2). Catalysed by acetyl-CoA carboxylase, biotin carboxylase subunit: accC (CRECT_0245); acetyl-CoA carboxylase carboxyl transferase subunit alpha: accA (CRECT_1794); acetyl-CoA carboxylase carboxyl transferase subunit beta: accD (CRECT_1973); acetyl-CoA carboxylase biotin carboxyl carrier protein: accB (CRECT_0244).
Step 2: Malonyl-CoA => Malonyl-[acyl-carrier protein]. Malonyl-CoA + Acyl-carrier protein <=> CoA + Malonyl-[acyl-carrier protein] (R01626, EC 2.3.1.39). Catalysed by [acyl-carrier-protein] S-malonyltransferase: fabD (CRECT_1982).
Step 3: From the substrate of step 1: Acetyl-CoA => Acetyl-[acyl-carrier protein]. Reaction R01624. No gene is listed for this step.
Step 4: Acetyl-[acyl-carrier protein] + Malonyl-[acyl-carrier protein] => Acetoacetyl-[acp]. Reaction R04355 (CRECT_1027, CRECT_1030, fabF), as in step 1 of module M00083.
- Alternative to steps 3-4: Acetyl-CoA + Malonyl-[acyl-carrier protein] => Acetoacetyl-[acp]. Acetyl-CoA + Malonyl-[acyl-carrier protein] <=> Acetoacetyl-[acp] + CoA + CO2 (R10707, EC 2.3.1.180). Catalysed by 3-oxoacyl-[acyl-carrier-protein] synthase III: fabH (CRECT_2064).

[Further reactions]
- Hexadecanoic acid => Palmitoyl-CoA. ATP + Hexadecanoic acid + CoA <=> AMP + Palmitoyl-CoA + Diphosphate (R01280, EC 6.2.1.3). Catalysed by long-chain-fatty-acid---CoA ligase: CRECT_2246.
- Acyl-[acyl-carrier protein] + Malonyl-[acyl-carrier protein] => 3-Oxoacyl-[acyl-carrier protein]. Acyl-[acyl-carrier protein] + Malonyl-[acyl-carrier protein] <=> 3-Oxoacyl-[acyl-carrier protein] + CO2 + Acyl-carrier protein (R02768, EC 2.3.1.179, 2.3.1.41). Catalysed by 3-oxoacyl-[acyl-carrier-protein] synthase I: CRECT_1027; 3-oxoacyl-[acyl-carrier-protein] synthase II: CRECT_1030, fabF.
- 3-Oxoacyl-[acyl-carrier protein] <=> (3R)-3-Hydroxyacyl-[acyl-carrier protein]. (3R)-3-Hydroxyacyl-[acyl-carrier protein] + NADP+ <=> 3-Oxoacyl-[acyl-carrier protein] + NADPH + H+ (R02767, EC 1.1.1.100). Catalysed by 3-oxoacyl-[acyl-carrier protein] reductase: CRECT_1029, fabG.
- (3R)-3-Hydroxyacyl-[acyl-carrier protein] <=> trans-2,3-Dehydroacyl-[acyl-carrier protein]. (3R)-3-Hydroxyacyl-[acyl-carrier protein] <=> trans-2,3-Dehydroacyl-[acyl-carrier protein] + H2O (R10208, EC 4.2.1.59). Catalysed by 3-hydroxyacyl-[acyl-carrier-protein] dehydratase: fabZ.
- trans-2,3-Dehydroacyl-[acyl-carrier protein] <=> Acyl-[acyl-carrier protein]. Acyl-[acyl-carrier protein] + NAD+ <=> trans-2,3-Dehydroacyl-[acyl-carrier protein] + NADH + H+ (R01403, EC 1.3.1.9). Catalysed by enoyl-[acyl-carrier protein] reductase I: fabI.
- trans-2,3-Dehydroacyl-[acyl-carrier protein] <=> Acyl-[acyl-carrier protein]. Acyl-[acyl-carrier protein] + NADP+ <=> trans-2,3-Dehydroacyl-[acyl-carrier protein] + NADPH + H+ (R01404, EC 1.3.1.10). Catalysed by enoyl-[acyl-carrier protein] reductase I: fabI.
- Hexadecanoyl-[acp] + Malonyl-[acyl-carrier protein] => 3-Oxostearoyl-[acp]. Hexadecanoyl-[acp] + Malonyl-[acyl-carrier protein] <=> 3-Oxostearoyl-[acp] + Acyl-carrier protein + CO2 (R07762, EC 2.3.1.179, 2.3.1.41). Catalysed by 3-oxoacyl-[acyl-carrier-protein] synthase I: CRECT_1027; 3-oxoacyl-[acyl-carrier-protein] synthase II: CRECT_1030, fabF.
- 3-Oxostearoyl-[acp] <=> (3R)-3-Hydroxyoctadecanoyl-[acyl-carrier protein]. 3-Oxostearoyl-[acp] + NADPH + H+ <=> (3R)-3-Hydroxyoctadecanoyl-[acyl-carrier protein] + NADP+ (R07763, EC 1.1.1.100). Catalysed by 3-oxoacyl-[acyl-carrier protein] reductase: CRECT_1029, fabG.
- (3R)-3-Hydroxyoctadecanoyl-[acyl-carrier protein] <=> (2E)-Octadecenoyl-[acp]. (3R)-3-Hydroxyoctadecanoyl-[acyl-carrier protein] <=> (2E)-Octadecenoyl-[acp] + H2O (R07764, EC 2.3.1.-, 4.2.1.-). Catalysed by 3-hydroxyacyl-[acyl-carrier-protein] dehydratase: fabZ.
- (2E)-Octadecenoyl-[acp] <=> Octadecanoyl-[acyl-carrier protein]. (2E)-Octadecenoyl-[acp] + NADH + H+ <=> Octadecanoyl-[acyl-carrier protein] + NAD+ (R07765, EC 1.3.1.9). Catalysed by enoyl-[acyl-carrier protein] reductase I: fabI.
- Long-chain fatty acid => Long-chain acyl-CoA. ATP + Long-chain fatty acid + CoA <=> AMP + Diphosphate + Long-chain acyl-CoA (R00390, EC 6.2.1.3). Catalysed by long-chain-fatty-acid---CoA ligase: CRECT_2246.

[Other genes on the map]
- CRECT_1035: acyl carrier protein [K02078]
- CRECT_1036: acyl carrier protein [K02078]
- acpP (CRECT_1796): acyl carrier protein [K02078]

[Modules complete in this genome]
- beta-Oxidation, acyl-CoA synthesis (M00086)
- Fatty acid biosynthesis, initiation (M00082)
- Fatty acid biosynthesis, elongation (M00083)
